FoF1-type ATP synthase in Sphingomonas taxi ATCC 55669

Genome GCF_000764535.1 (Alphaproteobacteria); 9 of 12 orthologous groups present.

- AtpA, FoF1-type ATP synthase, alpha subunit (COG0056; EC 7.1.2.2): MC45_RS10270 (WP_038662651.1, 509 aa)
- AtpD, FoF1-type ATP synthase, beta subunit (COG0055; EC 7.1.2.2): MC45_RS10260 (WP_038662646.1, 493 aa)
- AtpG, FoF1-type ATP synthase, gamma subunit (COG0224; EC 7.1.2.2): MC45_RS10265 (WP_038662648.1, 294 aa)
- AtpH, FoF1-type ATP synthase, delta subunit (COG0712; EC 7.1.2.2): MC45_RS10275 (WP_179944531.1, 189 aa)
- AtpC, FoF1-type ATP synthase, epsilon subunit (COG0355; EC 7.1.2.2): MC45_RS10250 (WP_037535488.1, 83 aa)
- AtpB, FoF1-type ATP synthase, membrane subunit a (COG0356; EC 7.1.2.2): MC45_RS10080 (WP_038662562.1, 263 aa)
- AtpF, FoF1-type ATP synthase, membrane subunit b or b' (COG0711; EC 7.1.2.2): MC45_RS10065 (WP_038662554.1, 210 aa), MC45_RS10070 (WP_038662557.1, 164 aa)
- AtpE, FoF1-type ATP synthase, membrane subunit c/Archaeal/vacuolar-type H+-ATPase, subunit K (COG0636; EC 7.1.2.2): MC45_RS10075 (WP_038662560.1, 75 aa)
- AtpZ, FoF1-type ATP synthase AtpZ/Atp1/AtpQ subunit, putative Ca2+/Mg2+ transporter (COG5336; EC 7.1.2.2): MC45_RS10085 (WP_038662565.1, 108 aa)
Not found in this genome: AtpI (COG3312), Atp1 (COG5756), AtpR (COG5757)
